Pathway: Thiamine metabolism - Guptibacillus hwajinpoensis
KEGG pathway phj00730
Organism: Guptibacillus hwajinpoensis (Prokaryotes > Bacteria > Bacilli > Guptibacillus)
Derived from the reference map by orthology, which does not show that the pathway is active here.
Class: Metabolism > Metabolism of cofactors and vitamins

Thiamine biosynthesis, prokaryotes, AIR (+ DXP/glycine) => TMP/TPP (module M00895, partly present):
1. Sulfur-carrier protein => Adenylyl-[sulfur-carrier protein]. Reaction R07459. No gene is listed for this step.
2. Adenylyl-[sulfur-carrier protein] => Thiocarboxy-[sulfur-carrier protein]. [Enzyme]-S-sulfanylcysteine + Adenylyl-[sulfur-carrier protein] + Reduced acceptor <=> AMP + Thiocarboxy-[sulfur-carrier protein] + [Enzyme]-cysteine + Acceptor (R07461, EC 2.8.1.4). Catalysed by tRNA uracil 4-sulfurtransferase: thiI (LC071_05790).
3. New starting compound: Glycine => Iminoglycine. Glycine + Oxygen <=> Iminoglycine + Hydrogen peroxide (R07463, EC 1.4.3.19). Catalysed by glycine oxidase: thiO (LC071_03865).
4. 1-Deoxy-D-xylulose 5-phosphate + Iminoglycine + Thiocarboxy-[sulfur-carrier protein] => 2-[(2R,5Z)-2-Carboxy-4-methylthiazol-5(2H)-ylidene]ethyl phosphate. 1-Deoxy-D-xylulose 5-phosphate + Iminoglycine + Thiocarboxy-[sulfur-carrier protein] <=> 2-[(2R,5Z)-2-Carboxy-4-methylthiazol-5(2H)-ylidene]ethyl phosphate + Sulfur-carrier protein + 2 H2O (R10247, EC 2.8.1.10). Catalysed by thiazole synthase: LC071_03870.
5. 2-[(2R,5Z)-2-Carboxy-4-methylthiazol-5(2H)-ylidene]ethyl phosphate => 2-(2-Carboxy-4-methylthiazol-5-yl)ethyl phosphate. Reaction R09977. No gene is listed for this step.
6. New starting compound: Aminoimidazole ribotide => 4-Amino-2-methyl-5-(phosphooxymethyl)pyrimidine. Reaction R03472. No gene is listed for this step.
7. 4-Amino-2-methyl-5-(phosphooxymethyl)pyrimidine => 4-Amino-5-hydroxymethyl-2-methylpyrimidine diphosphate. ATP + 4-Amino-2-methyl-5-(phosphooxymethyl)pyrimidine <=> ADP + 4-Amino-5-hydroxymethyl-2-methylpyrimidine diphosphate (R04509, EC 2.7.4.7). Catalysed by hydroxymethylpyrimidine/phosphomethylpyrimidine kinase: thiD (LC071_03860).
8. 4-Amino-5-hydroxymethyl-2-methylpyrimidine diphosphate + 2-(2-Carboxy-4-methylthiazol-5-yl)ethyl phosphate => Thiamin monophosphate. 4-Amino-5-hydroxymethyl-2-methylpyrimidine diphosphate + 2-(2-Carboxy-4-methylthiazol-5-yl)ethyl phosphate <=> Thiamin monophosphate + Diphosphate + CO2 (R10712, EC 2.5.1.3). Catalysed by thiamine-phosphate pyrophosphorylase: thiE (LC071_03880).
9. Thiamin monophosphate => Thiamin diphosphate. ATP + Thiamin monophosphate <=> ADP + Thiamin diphosphate (R00617, EC 2.7.4.16). Catalysed by thiamine-monophosphate kinase: thiL (LC071_13285).

Thiamine salvage pathway, HMP/HET => TMP (module M00899, partly present):
1. 5-(2-Hydroxyethyl)-4-methylthiazole => 4-Methyl-5-(2-phosphooxyethyl)thiazole. Reaction R04448. No gene is listed for this step.
2. New starting compound: 4-Amino-5-hydroxymethyl-2-methylpyrimidine => 4-Amino-2-methyl-5-(phosphooxymethyl)pyrimidine. ATP + 4-Amino-5-hydroxymethyl-2-methylpyrimidine <=> ADP + 4-Amino-2-methyl-5-(phosphooxymethyl)pyrimidine (R03471, EC 2.7.1.49). Catalysed by hydroxymethylpyrimidine/phosphomethylpyrimidine kinase: thiD.
3. 4-Amino-2-methyl-5-(phosphooxymethyl)pyrimidine => 4-Amino-5-hydroxymethyl-2-methylpyrimidine diphosphate. Reaction R04509 (thiD), as in step 7 of module M00895.
4. 4-Amino-5-hydroxymethyl-2-methylpyrimidine diphosphate + 4-Methyl-5-(2-phosphooxyethyl)thiazole => Thiamin monophosphate. 4-Amino-5-hydroxymethyl-2-methylpyrimidine diphosphate + 4-Methyl-5-(2-phosphooxyethyl)thiazole <=> Diphosphate + Thiamin monophosphate (R03223, EC 2.5.1.3). Catalysed by thiamine-phosphate pyrophosphorylase: thiE.

Further reactions:
  Thiamin monophosphate => Thiamine. Thiamin monophosphate + H2O <=> Thiamine + Orthophosphate (R02135, EC 3.1.3.1, 3.1.3.100). Catalysed by alkaline phosphatase: LC071_17485; ribosome biogenesis GTPase / thiamine phosphate phosphatase: rsgA (LC071_15675), rsgA (LC071_21775).
  Thiamine => Thiamin diphosphate. ATP + Thiamine <=> AMP + Thiamin diphosphate (R00619, EC 2.7.6.2). Catalysed by thiamine pyrophosphokinase: LC071_21790.
  Thiamin diphosphate => Thiamin monophosphate. Thiamin diphosphate + H2O <=> Thiamin monophosphate + Orthophosphate (R00615, EC 3.6.1.-). Catalysed by ribosome biogenesis GTPase / thiamine phosphate phosphatase: rsgA.
  Thiamin diphosphate => Thiamin triphosphate. Thiamin diphosphate + ADP <=> Thiamin triphosphate + AMP (R11319, EC 2.7.4.3). Catalysed by adenylate kinase: LC071_12670.
  Thiamine => 4-Amino-5-hydroxymethyl-2-methylpyrimidine + 5-(2-Hydroxyethyl)-4-methylthiazole. Thiamine + H2O <=> 4-Amino-5-hydroxymethyl-2-methylpyrimidine + 5-(2-Hydroxyethyl)-4-methylthiazole + H+ (R02133, EC 3.5.99.2). Catalysed by thiaminase (transcriptional activator TenA): tenA (LC071_20480).
  4-Amino-5-aminomethyl-2-methylpyrimidine => 4-Amino-5-hydroxymethyl-2-methylpyrimidine. 4-Amino-5-aminomethyl-2-methylpyrimidine + H2O <=> 4-Amino-5-hydroxymethyl-2-methylpyrimidine + Ammonia (R09993, EC 3.5.99.2). Catalysed by thiaminase (transcriptional activator TenA): tenA.
  D-Glyceraldehyde 3-phosphate + Pyruvate => 1-Deoxy-D-xylulose 5-phosphate. Pyruvate + D-Glyceraldehyde 3-phosphate <=> 1-Deoxy-D-xylulose 5-phosphate + CO2 (R05636, EC 2.2.1.7). Catalysed by 1-deoxy-D-xylulose-5-phosphate synthase: dxs (LC071_03570).
  [Enzyme]-cysteine + L-Cysteine => [Enzyme]-S-sulfanylcysteine. [Enzyme]-cysteine + L-Cysteine <=> [Enzyme]-S-sulfanylcysteine + L-Alanine (R07460, EC 2.8.1.7). Catalysed by cysteine desulfurase: LC071_04780, LC071_04965, LC071_05795, LC071_18480.
